Organism: Dyella marensis. Proteins placed by automatic annotation (unreviewed entries).

Sub-pathway: (R)-pantoate from 3-methyl-2-oxobutanoate
Step 1 of 2: 3-methyl-2-oxobutanoate hydroxymethyltransferase (EC 2.1.2.11). Genes: panB (SAMN02799615_01526, A0A1I2CK04)
  (6R)-5,10-methylene-5,6,7,8-tetrahydrofolate + 3-methyl-2-oxobutanoate + H2O = 2-dehydropantoate + (6S)-5,6,7,8-tetrahydrofolate [RHEA:11824]
Step 2 of 2: 2-dehydropantoate 2-reductase (EC 1.1.1.169). Genes: SAMN02799615_01607 (A0A1I2D8Q7), SAMN02799615_04377 (A0A1I2K3W5)
  (R)-pantoate + NADP(+) = 2-dehydropantoate + NADPH + H(+) [RHEA:16233]

Sub-pathway: beta-alanine from L-aspartate
Step 1 of 1: aspartate 1-decarboxylase (EC 4.1.1.11). Genes: panD (SAMN02799615_01528, A0A1I2CKC0)
  L-aspartate + H(+) = beta-alanine + CO2 [RHEA:19497]

Sub-pathway: (R)-pantothenate from (R)-pantoate and beta-alanine
Step 1 of 1: pantoate--beta-alanine ligase (AMP-forming) (EC 6.3.2.1). Genes: panC (SAMN02799615_01527, A0A1I2CLR5)
  (R)-pantoate + beta-alanine + ATP = (R)-pantothenate + AMP + diphosphate + H(+) [RHEA:10912]

Pathway: (R)-pantothenate biosynthesis (cofactor biosynthesis) in Dyella marensis.
